Organism: Dulcicalothrix desertica PCC 7102. Proteins placed by automatic annotation (unreviewed entries).

Member: N-acetylmuramic acid 6-phosphate etherase (EC 4.2.1.126). Genes: murQ (DSM106972_074870, A0A3S1IPR7)
  N-acetyl-D-muramate 6-phosphate + H2O = N-acetyl-D-glucosamine 6-phosphate + (R)-lactate [RHEA:26410]

Pathway: N-acetylmuramate degradation (amino-sugar metabolism) in Dulcicalothrix desertica PCC 7102.
